# Lipid metabolism > lipid trafficking > endoplasmic reticulum-plastid lipid transfer > lipid trafficking cofactor (TGD4)

Organism: Zea mays
Source: MapMan bin assignment (PLAZA 5.0)

Genes assigned to this bin (1):
- LOC103649949 (protein TRIGALACTOSYLDIACYLGLYCEROL 4, chloroplastic)

Identifier: 5.8.2.3
Parent bin: Lipid metabolism > lipid trafficking > endoplasmic reticulum-plastid lipid transfer
